A KEGG organism pathway
Organism: Theropithecus gelada (gelada) (Eukaryotes > Animals > Mammals > Primates)
Projected from a reference pathway through KEGG orthologs, so not all of it need apply to this organism.

[Interactions and regulation (reference wiring, genes placed by orthology)]
- KL inhibits INSR and IRS1/IRS2/IRS4.
- INSR activates IRS1/IRS2/IRS4.
- IRS1/IRS2/IRS4 activates PIK3CA group (PIK3CA, PIK3CB, PIK3CD, PIK3R2, PIK3R3, PIK3R1).
- PIK3CA group activates Phosphatidylinositol-3,4,5-trisphosphate.
- Phosphatidylinositol-3,4,5-trisphosphate activates AKT3/AKT2/AKT1.
- AKT3/AKT2/AKT1 activates ADCY1 group (ADCY1, ADCY2, ADCY3, ADCY4, ADCY5, ADCY6, ADCY7, ADCY8, ADCY9).
- AKT3/AKT2/AKT1 activates MTOR/RPTOR/AKT1S1 by phosphorylation.
- AKT3/AKT2/AKT1 inhibits the complex of TSC2 + TSC1.
- AKT3/AKT2/AKT1 inhibits FOXO1/FOXO3 by phosphorylation.
- ADCY1 group activates 3',5'-Cyclic AMP.
- 3',5'-Cyclic AMP activates PRKACG/PRKACA/PRKACB.
- PRKACG/PRKACA/PRKACB inhibits FOXO1/FOXO3 by phosphorylation.
- PRKACG/PRKACA/PRKACB induces expression of EHMT1/EHMT2.
- FOXO1/FOXO3 induces expression of SOD2, CAT and ATG5.
- The complex of TSC2 + TSC1 inhibits RHEB.
- RHEB activates MTOR/RPTOR/AKT1S1.
- MTOR/RPTOR/AKT1S1 activates RPS6KB2/RPS6KB1 by phosphorylation.
- MTOR/RPTOR/AKT1S1 inhibits the complex of ULK1 + RB1CC1 + ATG13 + ATG101 and EIF4EBP1 by phosphorylation.
- EIF4EBP1 inhibits EIF4E/EIF4E1B/EIF4E2.
- IGF1 activates IGF1R.
- IGF1R activates HRAS/KRAS/NRAS.
- HRAS/KRAS/NRAS activates PIK3CA group.
- KL inhibits IGF1R.
- Sirolimus activates MTOR/RPTOR/AKT1S1.
- ADIPOQ activates ADIPOR1/ADIPOR2.
- ADIPOR1/ADIPOR2 activates APPL1.
- APPL1 activates Calcium cation.
- Calcium cation activates CAMKK2.
- CAMKK2 activates PRKAA2 group (PRKAA2, PRKAA1, PRKAB2, PRKAB1, PRKAG2, PRKAG1, PRKAG3) and CAMK4 by phosphorylation.
- PRKAA2 group activates the complex of TSC2 + TSC1 by phosphorylation.
- PRKAA2 group activates NAD+.
- PRKAA2 group inhibits MTOR/RPTOR/AKT1S1.
- PRKAA2 group activates FOXO1/FOXO3.
- NAD+ activates SIRT1.
- SIRT1 activates PPARGC1A and FOXO1/FOXO3.
- SIRT1 inhibits BAX, TP53, NFKB1/RELA and PPARG.
- CAMK4 indirectly induces expression of PPARGC1A.
- Metformin indirectly activates PRKAA2 group.
- Metformin indirectly inhibits MTOR/RPTOR/AKT1S1.
- AMP indirectly activates STK11.
- STK11 activates PRKAA2 group by phosphorylation.
- TP53 induces expression of SESN3/SESN1/SESN2.
- SESN3/SESN1/SESN2 activates PRKAA2 group.
- Resveratrol indirectly activates SIRT1.

[Genes]
- PIK3CA (112618874): phosphatidylinositol 4,5-bisphosphate 3-kinase catalytic subunit alpha isoform [K00922; EC 2.7.1.153]
- PIK3CB (112619294): phosphatidylinositol 4,5-bisphosphate 3-kinase catalytic subunit beta isoform [K00922; EC 2.7.1.153]
- PIK3CD (112634042): phosphatidylinositol 4,5-bisphosphate 3-kinase catalytic subunit delta isoform [K00922; EC 2.7.1.153]
- BAX (112613606): apoptosis regulator BAX isoform X1 [K02159]
- NFKB1 (112624752): nuclear factor NF-kappa-B p105 subunit isoform X1 [K02580]
- PIK3R2 (112612001): phosphatidylinositol 3-kinase regulatory subunit beta isoform X1 [K02649]
- PIK3R3 (112614522): phosphatidylinositol 3-kinase regulatory subunit gamma isoform X1 [K02649]
- PIK3R1 (112625914): phosphatidylinositol 3-kinase regulatory subunit alpha isoform X1 [K02649]
- HRAS (112607359): GTPase HRas isoform X1 [K02833]
- EIF4E (112624459): translation initiation factor 4E [K03259]
- EIF4E1B (112626586): translation initiation factor 4E [K03259]
- EIF4E2 (112635985): translation initiation factor 4E [K03259]
- CAT (112606197): catalase [K03781; EC 1.11.1.6]
- PRKACG (112608183): cAMP-dependent protein kinase catalytic subunit gamma [K04345; EC 2.7.11.11]
- PRKACA (112612552): cAMP-dependent protein kinase catalytic subunit alpha isoform X1 [K04345; EC 2.7.11.11]
- PRKACB (112618864): cAMP-dependent protein kinase catalytic subunit beta isoform X1 [K04345; EC 2.7.11.11]
- ATF4 (112632664): cyclic AMP-dependent transcription factor ATF-4 isoform X1 [K04374]
- ATF2 (112636593): cyclic AMP-dependent transcription factor ATF-2 isoform X1 [K04450]
- TP53 (112610199): cellular tumor antigen p53 isoform X1 [K04451]
- AKT3 (112609286): RAC-gamma serine/threonine-protein kinase isoform X1 [K04456; EC 2.7.11.1]
- AKT2 (112612288): RAC-beta serine/threonine-protein kinase isoform X1 [K04456; EC 2.7.11.1]
- AKT1 (112629473): RAC-alpha serine/threonine-protein kinase isoform X1 [K04456; EC 2.7.11.1]
- INSR (112613164): insulin receptor isoform X1 [K04527; EC 2.7.10.1]
- SOD2 (112623343): superoxide dismutase [Mn], mitochondrial isoform X1 [K04564; EC 1.15.1.1]
- RPS6KB2 (112607060): ribosomal protein S6 kinase beta-2 isoform X1 [K04688; EC 2.7.11.1]
- RPS6KB1 (112609664): ribosomal protein S6 kinase beta-1 isoform X1 [K04688; EC 2.7.11.1]
- RELA (112605794): transcription factor p65 isoform X1 [K04735]
- IGF1R (112628505): insulin-like growth factor 1 receptor isoform X1 [K05087; EC 2.7.10.1]
- IGF1 (112635504): insulin-like growth factor I isoform X1 [K05459]
- CAMK4 (112626099): calcium/calmodulin-dependent protein kinase type IV isoform X1 [K05869; EC 2.7.11.17]
- CREB1 (112636017): cyclic AMP-responsive element-binding protein 1 isoform X1 [K05870]
- IRS2 (112610905): insulin receptor substrate 2 [K07187]
- PRKAA2 (112613701): 5'-AMP-activated protein kinase catalytic subunit alpha-2 [K07198; EC 2.7.11.31]
- PRKAA1 (112626017): 5'-AMP-activated protein kinase catalytic subunit alpha-1 isoform X1 [K07198; EC 2.7.11.31]
- PRKAB2 (112618609): 5'-AMP-activated protein kinase subunit beta-2 [K07199]
- PRKAB1 (112634124): 5'-AMP-activated protein kinase subunit beta-1 [K07199]
- PRKAG2 (112620461): 5'-AMP-activated protein kinase subunit gamma-2 isoform X1 [K07200]
- PRKAG1 (112634045): 5'-AMP-activated protein kinase subunit gamma-1 isoform X1 [K07200]
- PRKAG3 (112636403): 5'-AMP-activated protein kinase subunit gamma-3 [K07200]
- FOXO1 (112610863): forkhead box protein O1 [K07201]
- PPARGC1A (112624745): peroxisome proliferator-activated receptor gamma coactivator 1-alpha isoform X1 [K07202]
- MTOR (112623568): serine/threonine-protein kinase mTOR [K07203; EC 2.7.11.1]
- RPTOR (112609602): regulatory-associated protein of mTOR isoform X1 [K07204]
- EIF4EBP1 (112630672): eukaryotic translation initiation factor 4E-binding protein 1 [K07205]
- TSC1 (112607854): hamartin isoform X1 [K07206]
- TSC2 (112614277): tuberin isoform X1 [K07207]
- RHEB (112620291): GTP-binding protein Rheb [K07208]
- ADIPOQ (112618976): adiponectin isoform X1 [K07296]
- ADIPOR1 (112621332): adiponectin receptor protein 1 [K07297]
- ADIPOR2 (112634364): adiponectin receptor protein 2 isoform X1 [K07297]
- STK11 (112612676): serine/threonine-protein kinase STK11 isoform X1 [K07298; EC 2.7.11.1]
- CAMKK2 (112634222): calcium/calmodulin-dependent protein kinase kinase 2 isoform X1 [K07359; EC 2.7.11.17]
- KRAS (112634105): GTPase KRas isoform X1 [K07827]
- NRAS (112619416): GTPase NRas isoform X1 [K07828]
- ADCY1 (112620936): adenylate cyclase type 1 isoform X1 [K08041; EC 4.6.1.1]
- ADCY2 (112625956): adenylate cyclase type 2 [K08042; EC 4.6.1.1]
- ADCY3 (112604540): adenylate cyclase type 3 isoform X1 [K08043; EC 4.6.1.1]
- ADCY4 (112629482): adenylate cyclase type 4 [K08044; EC 4.6.1.1]
- ADCY5 (112618524): adenylate cyclase type 5 [K08045; EC 4.6.1.1]
- ADCY6 (112635149): adenylate cyclase type 6 [K08046; EC 4.6.1.1]
- ADCY7 (112613998): adenylate cyclase type 7 isoform X1 [K08047; EC 4.6.1.1]
- ADCY8 (112630332): adenylate cyclase type 8 isoform X1 [K08048; EC 4.6.1.1]
- ADCY9 (112614524): adenylate cyclase type 9 [K08049; EC 4.6.1.1]
- ATG13 (112606579): autophagy-related protein 13 isoform X1 [K08331]
- ATG5 (112623237): autophagy protein 5 isoform X1 [K08339]
- PPARG (112619480): peroxisome proliferator-activated receptor gamma isoform X1 [K08530]
- APPL1 (112619000): DCC-interacting protein 13-alpha [K08733]
- CREB5 (112621312): cyclic AMP-responsive element-binding protein 5 isoform X1 [K09047]
- CREB3L1 (112607019): cyclic AMP-responsive element-binding protein 3-like protein 1 [K09048]
- CREB3 (112608313): cyclic AMP-responsive element-binding protein 3 [K09048]
- CREB3L3 (112613040): cyclic AMP-responsive element-binding protein 3-like protein 3 isoform X1 [K09048]
- CREB3L2 (112620604): cyclic AMP-responsive element-binding protein 3-like protein 2 [K09048]
- CREB3L4 (112636418): cyclic AMP-responsive element-binding protein 3-like protein 4 isoform X1 [K09048]
- ATF6B (112622249): cyclic AMP-dependent transcription factor ATF-6 beta isoform X1 [K09049]
- FOXO3 (112622391): forkhead box protein O3 [K09408]
- SESN3 (112606091): sestrin-3 isoform X1 [K10141]
- SESN1 (112622376): sestrin-1 isoform X1 [K10141]
- SIRT1 (112632129): NAD-dependent protein deacetylase sirtuin-1 isoform X1 [K11411; EC 2.3.1.286]
- EHMT1 (112608061): histone-lysine N-methyltransferase EHMT1 isoform X1 [K11420; EC 2.1.1.355]
- EHMT2 (112622121): histone-lysine N-methyltransferase EHMT2 isoform X1 [K11420; EC 2.1.1.355]
- KL (112610884): klotho [K14756; EC 3.2.1.31]
- IRS1 (112636552): insulin receptor substrate 1 [K16172]
- AKT1S1 (112612631): proline-rich AKT1 substrate 1 isoform X1 [K16184]
- IRS4 (112616118): insulin receptor substrate 4 [K17446]
- RB1CC1 (112629948): RB1-inducible coiled-coil protein 1 isoform X1 [K17589]
- ATG101 (112635369): autophagy-related protein 101 [K19730]
- SESN2 (112606203): sestrin-2 [K20394]
- ULK1 (112634975): serine/threonine-protein kinase ULK1 [K21357; EC 2.7.11.1]

This pathway is Longevity regulating pathway - Theropithecus gelada (gelada).
KEGG pathway tge04211
Class: Organismal Systems > Aging
